Lipid metabolism > fatty acid synthesis > fatty acid desaturation and elongation > fatty acid elongation > fatty acid elongation complex
Cyanidioschyzon merolae, MapMan bin assignment (Mercator4 X4, Ensembl Plants 39)

Identifier: 5.1.9.4.1
Parent bin: Lipid metabolism > fatty acid synthesis > fatty acid desaturation and elongation > fatty acid elongation
Child terms with annotated genes: Lipid metabolism > fatty acid synthesis > fatty acid desaturation and elongation > fatty acid elongation > fatty acid elongation complex > KCS 3-ketoacyl-CoA synthase (1); Lipid metabolism > fatty acid synthesis > fatty acid desaturation and elongation > fatty acid elongation > fatty acid elongation complex > KCR 3-ketoacyl-CoA reductase (1); Lipid metabolism > fatty acid synthesis > fatty acid desaturation and elongation > fatty acid elongation > fatty acid elongation complex > ECR enoyl-CoA reductase (1)

Lipid metabolism > fatty acid synthesis > fatty acid desaturation and elongation > fatty acid elongation > fatty acid elongation complex > KCS 3-ketoacyl-CoA synthase (1):
CYME_CMD118C

Lipid metabolism > fatty acid synthesis > fatty acid desaturation and elongation > fatty acid elongation > fatty acid elongation complex > KCR 3-ketoacyl-CoA reductase (1):
CMK172C

Lipid metabolism > fatty acid synthesis > fatty acid desaturation and elongation > fatty acid elongation > fatty acid elongation complex > ECR enoyl-CoA reductase (1):
- CYME_CMD146C (similar to 3-oxo-5-alpha-steroid 4-dehydrogenase)
